# mTOR signaling pathway - Hyalella azteca
KEGG pathway hazt04150
Organism: Hyalella azteca (Eukaryotes > Animals > other Arthropods > Crustaceans)
Projected from a reference pathway through KEGG orthologs, so not all of it need apply to this organism.
Class: Environmental Information Processing > Signal transduction

[Interactions and regulation (reference wiring, genes placed by orthology)]
- gb/108665307 [SLC7A5]/108665485 [SLC7A5] binds CD98hc.

[Genes]
- 108665307: Y+L amino acid transporter 2 [K13780]
- 108665485: large neutral amino acids transporter small subunit 1 [K13780]
- gb (108680767): Y+L amino acid transporter 2-like [K13780]
- CD98hc (108680429): 4F2 cell-surface antigen heavy chain isoform X3 [K06519]
- 108668754: sodium-coupled neutral amino acid transporter 9 [K14995]
- 108672304: V-type proton ATPase catalytic subunit [K02145; EC 7.1.2.2]
- Vha55 (108668461): V-type proton ATPase subunit [K02147]
- Vha44 (108666089): V-type proton ATPase subunit [K02148]
